Organism: Musa acuminata

Inferred computationally, by protein orthology, from the curated rice pathway; names of forms and residue numbers follow that pathway's proteins.

Steps (the source gives no order):

1. isochorismate synthase, plastid stroma
Inputs: CRSM
Outputs: isochorismate
Compartment: plastid stroma
Enzyme or catalyst: Ma03_g33700, isochorismate synthase activity (EC 5.4.4.2)
Where:
  CRSM = chorismic acid
  isochorismate = isochorismic acid

2. Phenylalanine ammonia-lyase
Inputs: L-Phe
Outputs: NH3 + trans-cinnamate
Compartment: cytosol
Enzyme or catalyst: Homologues of phenylalanine ammonia-lyase (LOC_OS04G43760.1), phenylalanine ammonia-lyase activity (EC 4.3.1.24)
Where:
  L-Phe = L-phenylalanine zwitterion
  trans-cinnamate = trans-cinnamic acid
  Homologues of phenylalanine ammonia-lyase (LOC_OS04G43760.1) = any of Ma08_g14940, Ma05_g03720, Ma11_g21180, Ma01_g04420, Ma02_g00760, Ma05_g20900, Ma11_g14940
Follows, from another pathway: aromatic amino acid transferase
Leads on, in another pathway, to: Trans-cinnamate 4-monooxygenase

Participating genes (8): Ma01_g04420, Ma02_g00760, Ma03_g33700, Ma05_g03720, Ma05_g20900, Ma08_g14940, Ma11_g14940, Ma11_g21180

These steps make up the pathway: Salicylate biosynthesis
Plant Reactome R-MAC-1119261; GO: salicylic acid biosynthetic process (GO:0009697)

Part of: Secondary metabolism